MapMan bin: Protein biosynthesis > ribosome biogenesis > small ribosomal subunit (SSU) > SSU processome > pre-40S ribosomal subunit nuclear assembly > assembly factor (Sof1)
Species: Zostera marina
Database: MapMan bin assignment (PLAZA 5.0)
Identifier: 17.1.3.2.1.7
Parent bin: Protein biosynthesis > ribosome biogenesis > small ribosomal subunit (SSU) > SSU processome > pre-40S ribosomal subunit nuclear assembly

Genes assigned to this bin (1):
- Zosma03g02810
